A KEGG organism pathway
Organism: Polistes fuscatus (common paper wasp) (Eukaryotes > Animals > Insects > Hymenoptera)
Derived from the reference map by orthology, which does not show that the pathway is active here.

## Genes
- Lamp1 (122517635): lysosome-associated membrane glycoprotein 1 [K06528]
- 122522314: dystroglycan isoform X1 [K06265]
- zip (122517716): myosin heavy chain, non-muscle isoform X1 [K10352]

The pathway described above: Virion - Lassa virus and SFTS virus - Polistes fuscatus (common paper wasp)
KEGG pathway pfuc03273
Class: Genetic Information Processing > Information processing in viruses
